A KEGG organism pathway
Organism: Candidatus Gullanella endobia (Prokaryotes > Bacteria > Enterobacteria > Gullanella)
Derived from the reference map by orthology, which does not show that the pathway is active here.

[Reactions]
  L-Tyrosine => L-Tyrosyl-tRNA(Tyr). ATP + L-Tyrosine + tRNA(Tyr) <=> AMP + Diphosphate + L-Tyrosyl-tRNA(Tyr) (R02918, EC 6.1.1.1). Catalysed by tyrosyl-tRNA synthetase: tyrS (FVIR_GE00131).
  L-Alanine => L-Alanyl-tRNA. ATP + L-Alanine + tRNA(Ala) <=> AMP + Diphosphate + L-Alanyl-tRNA (R03038, EC 6.1.1.7). Catalysed by alanyl-tRNA synthetase: alaS (FVIR_GE00210).
  L-Arginine => L-Arginyl-tRNA(Arg). ATP + L-Arginine + tRNA(Arg) <=> AMP + Diphosphate + L-Arginyl-tRNA(Arg) (R03646, EC 6.1.1.19). Catalysed by arginyl-tRNA synthetase: argS (FVIR_GE00174).
  L-Asparagine => L-Asparaginyl-tRNA(Asn). ATP + L-Asparagine + tRNA(Asn) <=> AMP + Diphosphate + L-Asparaginyl-tRNA(Asn) (R03648, EC 6.1.1.22). Catalysed by asparaginyl-tRNA synthetase: asnS (FVIR_GE00443).
  L-Cysteine => L-Cysteinyl-tRNA(Cys). ATP + L-Cysteine + tRNA(Cys) <=> AMP + Diphosphate + L-Cysteinyl-tRNA(Cys) (R03650, EC 6.1.1.16). Catalysed by cysteinyl-tRNA synthetase: cysS (FVIR_GE00100).
  L-Glutamine => Glutaminyl-tRNA. ATP + L-Glutamine + tRNA(Gln) <=> AMP + Diphosphate + Glutaminyl-tRNA (R03652, EC 6.1.1.18). Catalysed by glutaminyl-tRNA synthetase: glnS (FVIR_GE00514).
  Glycine => Glycyl-tRNA(Gly). ATP + Glycine + tRNA(Gly) <=> AMP + Diphosphate + Glycyl-tRNA(Gly) (R03654, EC 6.1.1.14). Catalysed by glycyl-tRNA synthetase alpha chain: glyQ (FVIR_GE00302); glycyl-tRNA synthetase beta chain: glyS (FVIR_GE00301).
  L-Histidine => L-Histidyl-tRNA(His). ATP + L-Histidine + tRNA(His) <=> AMP + Diphosphate + L-Histidyl-tRNA(His) (R03655, EC 6.1.1.21). Catalysed by histidyl-tRNA synthetase: hisS (FVIR_GE00014).
  L-Isoleucine => L-Isoleucyl-tRNA(Ile). ATP + L-Isoleucine + tRNA(Ile) <=> AMP + Diphosphate + L-Isoleucyl-tRNA(Ile) (R03656, EC 6.1.1.5). Catalysed by isoleucyl-tRNA synthetase: ileS (FVIR_GE00234).
  L-Leucine => L-Leucyl-tRNA. ATP + L-Leucine + tRNA(Leu) <=> AMP + Diphosphate + L-Leucyl-tRNA (R03657, EC 6.1.1.4). Catalysed by leucyl-tRNA synthetase: leuS (FVIR_GE00507).
  L-Lysine => L-Lysyl-tRNA. ATP + L-Lysine + tRNA(Lys) <=> AMP + Diphosphate + L-Lysyl-tRNA (R03658, EC 6.1.1.6). Catalysed by lysyl-tRNA synthetase, class II: lysS (FVIR_GE00454).
  L-Methionine => L-Methionyl-tRNA. ATP + L-Methionine + tRNA(Met) <=> AMP + Diphosphate + L-Methionyl-tRNA (R03659, EC 6.1.1.10). Catalysed by methionyl-tRNA synthetase: metG (FVIR_GE00180).
  L-Methionyl-tRNA + 10-Formyltetrahydrofolate <=> Tetrahydrofolate + N-Formylmethionyl-tRNA (R03940, EC 2.1.2.9). Catalysed by methionyl-tRNA formyltransferase: fmt (FVIR_GE00365).
  L-Phenylalanine => L-Phenylalanyl-tRNA(Phe). ATP + L-Phenylalanine + tRNA(Phe) <=> AMP + Diphosphate + L-Phenylalanyl-tRNA(Phe) (R03660, EC 6.1.1.20). Catalysed by phenylalanyl-tRNA synthetase alpha chain: pheS (FVIR_GE00117); phenylalanyl-tRNA synthetase beta chain: pheT (FVIR_GE00118).
  L-Proline => L-Prolyl-tRNA(Pro). ATP + L-Proline + tRNA(Pro) <=> AMP + Diphosphate + L-Prolyl-tRNA(Pro) (R03661, EC 6.1.1.15). Catalysed by prolyl-tRNA synthetase: proS (FVIR_GE00075).
  L-Serine => L-Seryl-tRNA(Ser). ATP + L-Serine + tRNA(Ser) <=> AMP + Diphosphate + L-Seryl-tRNA(Ser) (R03662, EC 6.1.1.11). Catalysed by seryl-tRNA synthetase: serS (FVIR_GE00437).
  L-Threonine => L-Threonyl-tRNA(Thr). ATP + L-Threonine + tRNA(Thr) <=> AMP + Diphosphate + L-Threonyl-tRNA(Thr) (R03663, EC 6.1.1.3). Catalysed by threonyl-tRNA synthetase: thrS (FVIR_GE00113).
  L-Tryptophan => L-Tryptophanyl-tRNA(Trp). ATP + L-Tryptophan + tRNA(Trp) <=> AMP + Diphosphate + L-Tryptophanyl-tRNA(Trp) (R03664, EC 6.1.1.2). Catalysed by tryptophanyl-tRNA synthetase: trpS (FVIR_GE00030).
  L-Valine => L-Valyl-tRNA(Val). ATP + L-Valine + tRNA(Val) <=> AMP + Diphosphate + L-Valyl-tRNA(Val) (R03665, EC 6.1.1.9). Catalysed by valyl-tRNA synthetase: valS (FVIR_GE00396).
  L-Aspartate => L-Aspartyl-tRNA(Asp). tRNA(Asp) + L-Aspartate + ATP <=> L-Aspartyl-tRNA(Asp) + Diphosphate + AMP (R05577, EC 6.1.1.12). Catalysed by aspartyl-tRNA synthetase: aspS (FVIR_GE00171).
  L-Glutamate => L-Glutamyl-tRNA(Glu). tRNA(Glu) + L-Glutamate + ATP <=> L-Glutamyl-tRNA(Glu) + Diphosphate + AMP (R05578, EC 6.1.1.17). Catalysed by glutamyl-tRNA synthetase: gltX (FVIR_GE00196).
  L-Serine => L-Seryl-tRNA(Sec). ATP + L-Serine + tRNA(Sec) <=> AMP + Diphosphate + L-Seryl-tRNA(Sec) (R08218, EC 6.1.1.11). Catalysed by seryl-tRNA synthetase: serS.

[Other genes on the map]
  FVIR_GE00195: tRNA-Ala [K14218]
  FVIR_GE00388: tRNA-Ala [K14218]
  FVIR_GE00018: tRNA-Arg [K14219]
  FVIR_GE00102: tRNA-Arg [K14219]
  FVIR_GE00194: tRNA-Arg [K14219]
  FVIR_GE00208: tRNA-Arg [K14219]
  FVIR_GE00223: tRNA-Asn [K14220]
  FVIR_GE00076: tRNA-Asp [K14221]
  FVIR_GE00523: tRNA-Cys [K14222]
  FVIR_GE00510: tRNA-Gln [K14223]
  FVIR_GE00512: tRNA-Gln [K14223]
  FVIR_GE00289: tRNA-Glu [K14224]
  FVIR_GE00269: tRNA-Gly [K14225]
  FVIR_GE00328: tRNA-Gly [K14225]
  FVIR_GE00019: tRNA-His [K14226]
  FVIR_GE00387: tRNA-Ile [K14227]
  FVIR_GE00020: tRNA-Ser [K14228]
  FVIR_GE00246: tRNA-Leu [K14228]
  FVIR_GE00400: tRNA-Leu [K14228]
  FVIR_GE00513: tRNA-Leu [K14228]
  FVIR_GE00524: tRNA-Leu [K14228]
  FVIR_GE00198: tRNA-Lys [K14229]
  FVIR_GE00278: tRNA-Lys [K14229]
  FVIR_GE00056: tRNA-Met [K14230]
  FVIR_GE00417: tRNA-Met [K14230]
  FVIR_GE00511: tRNA-Met [K14230]
  FVIR_GE00277: tRNA-Phe [K14231]
  FVIR_GE00021: tRNA-Pro [K14232]
  FVIR_GE00182: tRNA-Pro [K14232]
  FVIR_GE00176: tRNA-Ser [K14233]
  FVIR_GE00209: tRNA-Ser [K14233]
  FVIR_GE00279: tRNA-Ser [K14233]
  FVIR_GE00080: tRNA-Thr [K14234]
  FVIR_GE00326: tRNA-Thr [K14234]
  FVIR_GE00329: tRNA-Thr [K14234]
  FVIR_GE00390: tRNA-Trp [K14235]
  FVIR_GE00327: tRNA-Tyr [K14236]
  FVIR_GE00128: tRNA-Val [K14237]
  FVIR_GE00197: tRNA-Val [K14237]

This pathway is Aminoacyl-tRNA biosynthesis - Candidatus Gullanella endobia.
KEGG pathway ged00970
Class: Genetic Information Processing > Translation
